Pentose phosphate pathway in Actinomyces radicidentis

Class: Carbohydrate degradation. Proteins placed by automatic annotation (unreviewed entries).

Sub-pathway: D-ribulose 5-phosphate from D-glucose 6-phosphate (oxidative stage)
Step 1 of 3: glucose-6-phosphate dehydrogenase (NADP(+)) (EC 1.1.1.49); glucose-6-phosphate dehydrogenase [NAD(P)(+)] (EC 1.1.1.363). Genes: zwf (AXF14_10830, A0A0X8JHP1)
  D-glucose 6-phosphate + NADP(+) = 6-phospho-D-glucono-1,5-lactone + NADPH + H(+) [RHEA:15841]
Step 2 of 3: 6-phosphogluconolactonase (EC 3.1.1.31). Genes: pgl (AXF14_10840, A0A0X8JH19)
  6-phospho-D-glucono-1,5-lactone + H2O = 6-phospho-D-gluconate + H(+) [RHEA:12556]
Step 3 of 3: phosphogluconate dehydrogenase (NADP(+)-dependent, decarboxylating) (EC 1.1.1.44). Genes: AXF14_10825 (A0A120KMN1)
  6-phospho-D-gluconate + NADP(+) = D-ribulose 5-phosphate + CO2 + NADPH [RHEA:10116]
